Pyruvate metabolism - Musa acuminata (dessert banana)
KEGG pathway mus00620
Organism: Musa acuminata (dessert banana) (Eukaryotes > Plants > Monocots > Banana family)
The steps and any description are KEGG's general ones. This genome's genes are matched to them by orthology.
Class: Metabolism > Carbohydrate metabolism

C4-dicarboxylic acid cycle, NADP - malic enzyme type (module M00172, complete in this genome)
(1) Phosphoenolpyruvate => Oxaloacetate. Orthophosphate + Oxaloacetate <=> H2O + Phosphoenolpyruvate + CO2 (R00345, EC 4.1.1.31). Catalysed by phosphoenolpyruvate carboxylase: 103987812, 103997092, 103989174, 103980906, 103969201, 103992398.
(2) Oxaloacetate <=> (S)-Malate. (S)-Malate + NADP+ <=> Oxaloacetate + NADPH + H+ (R00343, EC 1.1.1.82). Catalysed by malate dehydrogenase (NADP+): 103973387.
(3) (S)-Malate <=> Pyruvate + CO2. (S)-Malate + NADP+ <=> Pyruvate + CO2 + NADPH + H+ (R00216, EC 1.1.1.40). Catalysed by malate dehydrogenase (oxaloacetate-decarboxylating)(NADP+): 103968857, 103979714, 103991600, 103974499.
(4) Pyruvate <=> Phosphoenolpyruvate. ATP + Pyruvate + Orthophosphate <=> AMP + Phosphoenolpyruvate + Diphosphate (R00206, EC 2.7.9.1). Catalysed by pyruvate, orthophosphate dikinase: 103969489, 103986249, 103978884.

Pyruvate oxidation, pyruvate => acetyl-CoA (module M00307, complete in this genome)
(1) Pyruvate + Thiamin diphosphate => 2-(alpha-Hydroxyethyl)thiamine diphosphate. Pyruvate + Thiamin diphosphate <=> 2-(alpha-Hydroxyethyl)thiamine diphosphate + CO2 (R00014, EC 1.2.4.1). Catalysed by pyruvate dehydrogenase E1 component subunit alpha: 103972144, 103985810, 103990542, 103969563, 103994554; pyruvate dehydrogenase E1 component subunit beta: 103983525, 103986026.
(2) 2-(alpha-Hydroxyethyl)thiamine diphosphate + Enzyme N6-(lipoyl)lysine <=> [Dihydrolipoyllysine-residue acetyltransferase] S-acetyldihydrolipoyllysine + Thiamin diphosphate (R03270, EC 1.2.4.1). Catalysed by pyruvate dehydrogenase E1 component subunit alpha: 103972144, 103985810, 103990542, 103969563, 103994554; pyruvate dehydrogenase E1 component subunit beta: 103983525, 103986026.
(3) [Dihydrolipoyllysine-residue acetyltransferase] S-acetyldihydrolipoyllysine <=> Acetyl-CoA + Enzyme N6-(dihydrolipoyl)lysine. Acetyl-CoA + Enzyme N6-(dihydrolipoyl)lysine <=> CoA + [Dihydrolipoyllysine-residue acetyltransferase] S-acetyldihydrolipoyllysine (R02569, EC 2.3.1.12). Catalysed by pyruvate dehydrogenase E2 component (dihydrolipoyllysine-residue acetyltransferase): 103977571, 103978617, 104000425, 103997442, 103974108.
* Alternative to steps 1-3: Pyruvate => Acetyl-CoA. Pyruvate + CoA + NAD+ <=> Acetyl-CoA + CO2 + NADH + H+ (R00209, EC 1.2.1.104). Catalysed by pyruvate dehydrogenase E1 component subunit alpha: 103972144, 103985810, 103990542, 103969563, 103994554; pyruvate dehydrogenase E1 component subunit beta: 103983525, 103986026; dihydrolipoyl dehydrogenase: 103971435, 103969606, 103978010, 103995590; pyruvate dehydrogenase E2 component (dihydrolipoyllysine-residue acetyltransferase): 103977571, 103978617, 104000425, 103997442, 103974108.
(4) Enzyme N6-(dihydrolipoyl)lysine <=> Enzyme N6-(lipoyl)lysine. Enzyme N6-(dihydrolipoyl)lysine + NAD+ <=> Enzyme N6-(lipoyl)lysine + NADH + H+ (R07618, EC 1.8.1.4). Catalysed by dihydrolipoyl dehydrogenase: 103971435, 103969606, 103978010, 103995590.

Further reactions
* Oxaloacetate <=> (S)-Malate. (S)-Malate + NAD+ <=> Oxaloacetate + NADH + H+ (R00342, EC 1.1.1.37). Catalysed by malate dehydrogenase: 103983038, 103984851, 103983870; malate dehydrogenase: 103986793, 103991412, 103983570, 103980355, 103980951, 103969233, 103985435, 103973720.
* Phosphoenolpyruvate => Pyruvate. ATP + Pyruvate <=> ADP + Phosphoenolpyruvate (R00200, EC 2.7.1.40). Catalysed by pyruvate kinase: 103983054, 103994480, 103994589, 103991348, 103983115, 103982456, 103982488, 103971433, 103992752, 103978680, 103998788, 104001044, 103986225, 103975283, 103992982, 103997454, 104000033, 103976509, 103987726, 103971224, 103996868, 103973206, 103972732.
* Acetyl phosphate => Acetate. Acetyl phosphate + H2O <=> Acetate + Orthophosphate (R00317, EC 3.6.1.7). Catalysed by acylphosphatase: 103969596.
* Acetate <=> Acetyl adenylate. ATP + Acetate <=> Diphosphate + Acetyl adenylate (R00316, EC 6.2.1.1). Catalysed by acetyl-CoA synthetase: 103968492, 103987961, 104000631, 103987588, 103987283; acetate/butyrate---CoA ligase: 103998089, 103977657.
* Acetyl adenylate <=> Acetyl-CoA. Acetyl adenylate + CoA <=> AMP + Acetyl-CoA (R00236, EC 6.2.1.1). Catalysed by acetyl-CoA synthetase: 103968492, 103987961, 104000631, 103987588, 103987283; acetate/butyrate---CoA ligase: 103998089, 103977657.
* Acetyl-CoA => Acetoacetyl-CoA. 2 Acetyl-CoA <=> CoA + Acetoacetyl-CoA (R00238, EC 2.3.1.9). Catalysed by acetyl-CoA C-acetyltransferase: 103984151, 103981201, 103993680.
* Acetyl-CoA => (S)-Malate. (S)-Malate + CoA <=> Acetyl-CoA + H2O + Glyoxylate (R00472, EC 2.3.3.9). Catalysed by malate synthase: 103995996.
* (S)-Malate <=> Pyruvate. (S)-Malate + NAD+ <=> Pyruvate + CO2 + NADH + H+ (R00214, EC 1.1.1.39). Catalysed by malate dehydrogenase (decarboxylating): 103990429, 103989605.
* Acetyl-CoA => Malonyl-CoA. ATP + Acetyl-CoA + HCO3- <=> ADP + Orthophosphate + Malonyl-CoA (R00742, EC 6.4.1.2). Catalysed by acetyl-CoA carboxylase, biotin carboxylase subunit: 103996344, 103981025; acetyl-CoA carboxylase carboxyl transferase subunit alpha: 103981213; acetyl-CoA carboxylase biotin carboxyl carrier protein: 103992921, 103994133, 103979833; acetyl-CoA carboxylase / biotin carboxylase 1: 103968636.
* Acetyl-CoA => alpha-Isopropylmalate. alpha-Isopropylmalate + CoA <=> Acetyl-CoA + 3-Methyl-2-oxobutanoic acid + H2O (R01213, EC 2.3.3.13). Catalysed by 2-isopropylmalate synthase: 103993423.
* (R)-Lactate => Pyruvate. (R)-Lactate + 2 Ferricytochrome c <=> Pyruvate + 2 Ferrocytochrome c + 2 H+ (R00197, EC 1.1.2.4). Catalysed by D-lactate dehydrogenase (cytochrome): 103997550, 103999049.
* Oxaloacetate <=> Phosphoenolpyruvate. ATP + Oxaloacetate <=> ADP + Phosphoenolpyruvate + CO2 (R00341, EC 4.1.1.49). Catalysed by phosphoenolpyruvate carboxykinase (ATP): 103983025, 103994961, 103983140.
* Phosphoenolpyruvate => Pyruvate. Nucleoside triphosphate + Pyruvate <=> NDP + Phosphoenolpyruvate (R02320, EC 2.7.1.40). Catalysed by pyruvate kinase: 103983054, 103994480, 103994589, 103991348, 103983115, 103982456, 103982488, 103971433, 103992752, 103978680, 103998788, 104001044, 103986225, 103975283, 103992982, 103997454, 104000033, 103976509, 103987726, 103971224, 103996868, 103973206, 103972732.
* (S)-Malate <=> Fumarate. (S)-Malate <=> Fumarate + H2O (R01082, EC 4.2.1.2). Catalysed by fumarate hydratase, class II: 103972052.
* (S)-Lactate <=> Pyruvate. (S)-Lactate + NAD+ <=> Pyruvate + NADH + H+ (R00703, EC 1.1.1.27). Catalysed by L-lactate dehydrogenase: 103990441, 103990442, 103992844.
* Ethanol <=> Acetaldehyde. Ethanol + NADP+ <=> Acetaldehyde + NADPH + H+ (R00746, EC 1.1.1.2). Catalysed by alcohol dehydrogenase (NADP+): 103982731, 104000150, 103986134, 103977033.
* Acetaldehyde <=> Acetate. Acetaldehyde + NAD+ + H2O <=> Acetate + NADH + H+ (R00710, EC 1.2.1.3). Catalysed by aldehyde dehydrogenase (NAD+): 103971266, 104000278, 103995877, 103977465, 103988073, 103983997, 103993232; aldehyde dehydrogenase family 7 member A1: 103995197.
* Ethanol <=> Acetaldehyde. Ethanol + NAD+ <=> Acetaldehyde + NADH + H+ (R00754, EC 1.1.1.1). Catalysed by alcohol dehydrogenase: 103982733, 103982408; S-(hydroxymethyl)glutathione dehydrogenase / alcohol dehydrogenase: 103991424, 103991429, 103999478; alcohol dehydrogenase class-P: 103970651, 103976061, 103995941, 103997450, 103988144.
* (R)-S-Lactoylglutathione => (R)-Lactate. (R)-S-Lactoylglutathione + H2O <=> Glutathione + (R)-Lactate (R01736, EC 3.1.2.6). Catalysed by hydroxyacylglutathione hydrolase: 103995716, 103996972, 103974698.
* Methylglyoxal => (R)-Lactate. (R)-Lactate <=> Methylglyoxal + H2O (R09796, EC 4.2.1.130). Catalysed by D-lactate dehydratase: 103978686.
* (R)-S-Lactoylglutathione <=> Methylglyoxal. (R)-S-Lactoylglutathione <=> Glutathione + Methylglyoxal (R02530, EC 4.4.1.5). Catalysed by lactoylglutathione lyase: 103998060, 103999322, 103987067, 103999529, 103988527, 103970188.

Modules complete in this genome
* C4-dicarboxylic acid cycle, NADP - malic enzyme type (M00172)
* CAM (Crassulacean acid metabolism), dark (M00168)
* Pyruvate oxidation, pyruvate => acetyl-CoA (M00307)
* CAM (Crassulacean acid metabolism), light (M00169)
